One subsystem of Gut microbiome atlas model msp_1236, a genome-scale metabolic model of unclassified Lachnoclostridium (metagenomic species pangenome msp_1236): 5 reactions.
The model file names no subsystems; reactions are grouped by the subsystem or pathway that their identifiers have in BiGG, VMH, KEGG or MetaCyc, so a group may be only a fragment of its pathway.

- O2 + Catechol → H+ + 2-Hydroxymuconic semialdehyde in the cytosol. Catechol:oxygen 2,3-oxidoreductase(decyclizing) (EC 1.13.11.2), no gene assigned.
- H2O + 2-Hydroxymuconic semialdehyde → Formate + H+ + Oxopent-4-enoate in the cytosol. 2-hydroxymuconic semi-aldehyde (EC 3.7.1.9), no gene assigned.
- NADPH + H+ + Acetoacetyl-CoA → NADP + (S)-3-Hydroxybutyryl-CoA in the cytosol. (S)-3-Hydroxybutanoyl-CoA:NADP+ oxidoreductase (EC 1.1.1.157), no gene assigned.
- H2O + 3-oxoadipate-enol-lactone → H+ + 3-Oxoadipate in the cytosol. 4-Carboxymethylbut-3-en-4-olide enol-lactonohydrolase (EC 3.1.1.24), no gene assigned.
- H2O + O2 + 3-Sulfocatechol → 2 H+ + Sulfite + 2-Hydroxymuconate in the cytosol. 2,3-dihydroxybenzenesulfonate 2,3-dioxygenase (EC 1.13.11.2), no gene assigned.

Subsystem: Benzoate degradation